A KEGG organism pathway
Organism: Staphylococcus delphini (Prokaryotes > Bacteria > Bacilli > Staphylococcus)
Genes are placed on KEGG's reference pathway by orthology. The organism may not use every step.

[Reactions]
  Succinate semialdehyde => Succinate. Succinate semialdehyde + NAD+ + H2O <=> Succinate + NADH + H+ (R00713, EC 1.2.1.16). Catalysed by succinate-semialdehyde dehydrogenase / glutarate-semialdehyde dehydrogenase: gabD (NCTC12225_00316).
  Succinate semialdehyde => Succinate. Succinate semialdehyde + NADP+ + H2O <=> Succinate + NADPH + H+ (R00714, EC 1.2.1.16, 1.2.1.79). Catalysed by succinate-semialdehyde dehydrogenase / glutarate-semialdehyde dehydrogenase: gabD.
  L-Glutamate <=> Ammonia + 2-Oxoglutarate. L-Glutamate + NAD+ + H2O <=> 2-Oxoglutarate + Ammonia + NADH + H+ (R00243, EC 1.4.1.2). Catalysed by glutamate dehydrogenase: gluD (NCTC12225_02107).
  L-Glutamate <=> Ammonia + 2-Oxoglutarate. L-Glutamate + NADP+ + H2O <=> 2-Oxoglutarate + Ammonia + NADPH + H+ (R00248, EC 1.4.1.13). Catalysed by glutamate synthase (NADPH) large chain: gltB_2 (NCTC12225_02551); glutamate synthase (NADPH) small chain: gltD (NCTC12225_02550).
  L-Glutamine + 2-Oxoglutarate => L-Glutamate. 2 L-Glutamate + NADP+ <=> L-Glutamine + 2-Oxoglutarate + NADPH + H+ (R00114, EC 1.4.1.13). Catalysed by glutamate synthase (NADPH) large chain: gltB_2; glutamate synthase (NADPH) small chain: gltD.
  L-Glutamate => L-Glutamine. ATP + L-Glutamate + Ammonia <=> ADP + Orthophosphate + L-Glutamine (R00253, EC 6.3.1.2). Catalysed by glutamine synthetase: glnA (NCTC12225_01685).
  L-Glutamine => Ammonia + L-Glutamate. L-Glutamine + H2O <=> L-Glutamate + Ammonia (R00256, EC 3.5.1.2, 6.3.5.5). Catalysed by carbamoyl-phosphate synthase large subunit: carB (NCTC12225_01841); carbamoyl-phosphate synthase small subunit: carA (NCTC12225_01842); phosphoribosylformylglycinamidine synthase subunit PurQ / glutaminase: purQ (NCTC12225_01965).
  L-Glutamine => Carbamoyl phosphate. 2 ATP + L-Glutamine + HCO3- + H2O <=> 2 ADP + Orthophosphate + L-Glutamate + Carbamoyl phosphate (R00575, EC 6.3.5.5). Catalysed by carbamoyl-phosphate synthase large subunit: carB; carbamoyl-phosphate synthase small subunit: carA.
  2-Oxoglutaramate => 2-Oxoglutarate. 2-Oxoglutaramate + H2O <=> 2-Oxoglutarate + Ammonia (R00269, EC 3.5.1.3). Catalysed by omega-amidase: ramA (NCTC12225_00866).
  L-Glutamine => D-Glucosamine 6-phosphate. L-Glutamine + D-Fructose 6-phosphate <=> L-Glutamate + D-Glucosamine 6-phosphate (R00768, EC 2.6.1.16). Catalysed by glutamine---fructose-6-phosphate transaminase (isomerizing): glmS (NCTC12225_00740).
  L-Glutamine => 5-Phosphoribosylamine. 5-Phosphoribosylamine + Diphosphate + L-Glutamate <=> L-Glutamine + 5-Phospho-alpha-D-ribose 1-diphosphate + H2O (R01072, EC 2.4.2.14). Catalysed by amidophosphoribosyltransferase: purF (NCTC12225_01963).
  (S)-1-Pyrroline-5-carboxylate <=> L-Glutamate. (S)-1-Pyrroline-5-carboxylate + NAD+ + 2 H2O <=> L-Glutamate + NADH + H+ (R00707, EC 1.2.1.88). Catalysed by 1-pyrroline-5-carboxylate dehydrogenase: pruA (NCTC12225_02109).
  (S)-1-Pyrroline-5-carboxylate <=> L-Glutamate. (S)-1-Pyrroline-5-carboxylate + NADP+ + 2 H2O <=> L-Glutamate + NADPH + H+ (R00708, EC 1.2.1.88). Catalysed by 1-pyrroline-5-carboxylate dehydrogenase: pruA.
  Pyruvate => L-Alanine. L-Alanine + NAD+ + H2O <=> Pyruvate + Ammonia + NADH + H+ (R00396, EC 1.4.1.1). Catalysed by alanine dehydrogenase: ald1 (NCTC12225_00039), ald2 (NCTC12225_01303).
  2-Oxosuccinamate => Oxaloacetate. 2-Oxosuccinamate + H2O <=> Oxaloacetate + Ammonia (R00348, EC 3.5.1.3). Catalysed by omega-amidase: ramA.
  L-Asparagine => L-Aspartate. L-Asparagine + H2O <=> L-Aspartate + Ammonia (R00485, EC 3.5.1.1). Catalysed by L-asparaginase: ansA (NCTC12225_01529).
  L-Aspartate => N6-(1,2-Dicarboxyethyl)-AMP. GTP + IMP + L-Aspartate <=> GDP + Orthophosphate + N6-(1,2-Dicarboxyethyl)-AMP (R01135, EC 6.3.4.4). Catalysed by adenylosuccinate synthase: purA (NCTC12225_00021).
  N6-(1,2-Dicarboxyethyl)-AMP => Fumarate. N6-(1,2-Dicarboxyethyl)-AMP <=> Fumarate + AMP (R01083, EC 4.3.2.2). Catalysed by adenylosuccinate lyase: purB (NCTC12225_00902).
  L-Aspartate => N-Carbamoyl-L-aspartate. Carbamoyl phosphate + L-Aspartate <=> Orthophosphate + N-Carbamoyl-L-aspartate (R01397, EC 2.1.3.2). Catalysed by aspartate carbamoyltransferase catalytic subunit: pyrB (NCTC12225_01844).
  L-Aspartate => N-(L-Arginino)succinate. ATP + L-Citrulline + L-Aspartate <=> AMP + Diphosphate + N-(L-Arginino)succinate (R01954, EC 6.3.4.5). Catalysed by argininosuccinate synthase: argG (NCTC12225_02103).
  N-(L-Arginino)succinate => Fumarate. N-(L-Arginino)succinate <=> Fumarate + L-Arginine (R01086, EC 4.3.2.1). Catalysed by argininosuccinate lyase: argH (NCTC12225_02104).

The pathway described above: Alanine, aspartate and glutamate metabolism - Staphylococcus delphini
KEGG pathway sdp00250
Class: Metabolism > Amino acid metabolism
